UDP-alpha-D-xylose biosynthesis in Anas platyrhynchos platyrhynchos

Class: Nucleotide-sugar biosynthesis. Proteins placed by automatic annotation (unreviewed entries).

Sub-pathway: UDP-alpha-D-xylose from UDP-alpha-D-glucuronate
Step 1 of 1: UDP-glucuronate decarboxylase (EC 4.1.1.35). Genes: UXS1 (U3J131)
  UDP-alpha-D-glucuronate + H(+) = UDP-alpha-D-xylose + CO2 [RHEA:23916]
